EMBL GEMs Jeotgalibaca dankookensis EX 07: Amino acids and related molecules
Organism: Jeotgalibaca dankookensis EX 07
4 reactions and 2 genes.
The model file names no subsystems; reactions are grouped by the subsystem or pathway that their identifiers have in BiGG, VMH, KEGG or MetaCyc, so a group may be only a fragment of its pathway.

1. L methionine R oxide reductase  trdrd
   Reduced thioredoxin + L methionine R oxide → H2O + L-Methionine + Oxidized thioredoxin  (cytosol)
   Genes: WP_062472093.1

2. L methionine R oxide  H2O2
   Hydrogen peroxide + L-Methionine → H2O + L methionine R oxide  (cytosol)
   Genes: WP_062472093.1

3. L methionine S oxide reductase  H2O2
   Hydrogen peroxide + L-Methionine → H2O + L Methionine S oxide  (cytosol)
   Genes: WP_062472363.1

4. L methionine S oxide reductase  trdrd, EC 1.8.4.13, 1.8.4.14
   Reduced thioredoxin + L Methionine S oxide → H2O + L-Methionine + Oxidized thioredoxin  (cytosol)
   Genes: WP_062472363.1